A KEGG organism pathway
Organism: Lactiplantibacillus brownii (Prokaryotes > Bacteria > Bacilli > Lactiplantibacillus)
Projected from a reference pathway through KEGG orthologs, so not all of it need apply to this organism.
Only part of this genome's gene assignments is listed here.

## Genes
  mvaK1 (MH1LPH_13200): mevalonate kinase [K00869; EC 2.7.1.36]

Name of this pathway: Peroxisome - Lactiplantibacillus brownii
KEGG pathway lbs04146
Class: Cellular Processes > Transport and catabolism
